Gut microbiome atlas model msp_1250: Reactions with no subsystem (part 1 of 2)
Organism: Drancourtella sp. An12 & An57 (metagenomic species pangenome msp_1250)
240 reactions.

1. Triphosphate phosphohydrolase (rxn00106), EC 3.6.1.25, 3.6.1.1
   Phosphate + PPi -> H2O + Triphosphate  (cytosol)

2. ATP:polyphosphate phosphotransferase (rxn00104), EC 2.7.4.1
   ADP + H+ + Triphosphate -> ATP + PPi  (cytosol)

3. Adenosine 3',5'-bisphosphate 3'(2')-phosphohydrolase (rxn00137), EC 3.1.3.7
   H2O + Adenosine 3-5-bisphosphate -> Phosphate + AMP + H+  (cytosol)

4. S-Adenosyl-L-homocysteine aminohydrolase (rxn00142), EC 3.5.4.28
   NH3 + S-Inosyl-L-homocysteine -> H2O + S-Adenosyl-homocysteine + H+  (cytosol)

5. Acetyl-CoA:glycine C-acetyltransferase (rxn00273), EC 2.3.1.29
   CoA + 2-Amino-acetoacetate -> Acetyl-CoA + Glycine  (cytosol)

6. Acetyl-CoA:maltose O-acetyltransferase (rxn01133), EC 2.3.1.79
   Acetyl-CoA + Maltose -> CoA + Acetyl-maltose  (cytosol)

7. Acetyl-CoA:chloramphenicol O3-acetyltransferase (rxn02199), EC 2.3.1.28
   Acetyl-CoA + Chloramphenicol -> CoA + Chloramphenicol 3-acetate  (cytosol)

8. Acetyl-CoA:carbon-dioxide ligase (ADP-forming) (rxn06673), EC 6.4.1.2
   Acetyl-CoA + Carboxybiotin-carboxyl-carrier protein -> Malonyl-CoA + Holo-[carboxylase]  (cytosol)

9. Acetyl-CoA carboxylase, mitochondrial (rxn12991)
   H2O + ATP + CO2 + Acetyl-CoA <-> ADP + Phosphate + 2 H+ + Malonyl-CoA  (cytosol)

10. Biomass_Bacteria
   54.613 H2O + 59.98 ATP + 0.001787 NAD + 4.5e-05 NADH + 0.000335 NADPH + 0.000112 NADP + 0.000168 CoA + 0.01128 NH3 + 0.000223 FAD + 0.000223 Pyridoxal phosphate + 0.000223 S-Adenosyl-L-methionine + 0.000279 Acetyl-CoA + 0.2557 L-Glutamate + 0.000223 Heme + 0.003008 Mn2+ + 0.5953 Glycine + 0.003008 Zn2+ + 0.4991 L-Alanine + 0.2091 GTP + 0.3334 L-Lysine + 0.2342 L-Aspartate + 0.000223 GSH + 0.00376 Sulfate + 0.2874 L-Arginine + 0.1298 CTP + 0.2557 L-Glutamine + 0.2097 L-Serine + 0.000223 TPP + 0.003008 Cu2+ + 0.1493 L-Methionine + 0.1401 UTP + 0.004512 Ca2+ + 0.05523 L-Tryptophan + 0.18 L-Phenylalanine + 0.134 L-Tyrosine + 3.1e-05 Malonyl-CoA + 9.8e-05 Succinyl-CoA + 0.08899 L-Cysteine + 0.000223 Tetrahydrofolate + 0.004512 Cl- + 0.4378 L-Leucine + 0.02481 dATP + 0.03327 Putrescine + 0.0921 L-Histidine + 0.000223 5-10-Methylenetetrahydrofolate + 0.2148 L-Proline + 0.2342 L-Asparagine + 0.003008 Co2+ + 0.4119 L-Valine + 0.2465 L-Threonine + 0.000223 10-Formyltetrahydrofolate + 0.000223 Chorismate + 0.000223 Riboflavin + 0.02561 dGTP + 0.007519 Mg + 0.006744 Spermidine + 0.2823 L-Isoleucine + 0.000223 5-Methyltetrahydrofolate + 0.02561 dCTP + 0.02481 TTP + 0.000223 Siroheme + 5.5e-05 Bactoprenyl diphosphate + 0.006767 Fe2+ + 0.006767 fe3 + 0.001345 two linked disacharide tripeptide murein units (uncrosslinked, middle of chain) + 0.000605 two disacharide linked murein units, tripeptide crosslinked tetrapeptide (A2pm->D-ala) (middle of chain) + 0.005381 two linked disacharide tetrapeptide murein units (uncrosslinked, middle of chain) + 0.005448 two disacharide linked murein units, tetrapeptide corsslinked tetrapeptide (A2pm->D-ala) (middle of chain) + 0.000673 three disacharide linked murein units (tetrapeptide crosslinked tetrapeptide (A2pm->D-ala) & tetrapeptide corsslinked tetrapeptide (A2pm->D-ala)) (middle of chain) -> 59.81 ADP + 58.8062 Phosphate + 0.7498 PPi + 59.81 H+ + Biomass  (cytosol)

11. biotin-carboxyl-carrier-protein:carbon-dioxide ligase (ADP-forming) (rxn06672), EC 6.3.4.14
   ATP + H2CO3 + Holo-[carboxylase] <-> ADP + Phosphate + H+ + Carboxybiotin-carboxyl-carrier protein  (cytosol)

12. D-glucose O-acetyltransferase (rxn08607), EC 2.3.1.79
   Acetyl-CoA + D-Glucose -> CoA + 6-Acetyl-D-glucose  (cytosol)

13. Spermidine acetyltransferase (N8) (rxn09265), EC 2.3.1.57
   Acetyl-CoA + Spermidine -> CoA + H+ + N8-Acetylspermidine  (cytosol)

14. Spermidine acetyltransferase (spermine) (rxn09949), EC 2.3.1.57
   2 Acetyl-CoA + Spermine -> 2 CoA + 2 H+ + N1,N12-Diacetylspermine  (cytosol)

15. Enoyl-CoA hydratase/aldolase (rxn12676)
   H2O + 4-Coumaroyl-CoA <-> Acetyl-CoA + p-Hydroxybenzaldehyde  (cytosol)

16. 4-hydroxybenzoyl-CoA formation (rxn13207)
   H2O + NAD + CoA + 4-Coumaroyl-CoA <-> NADH + Acetyl-CoA + H+ + 4-hydroxybenoyl-CoA  (cytosol)

17. 4-hydroxybenzoate formation (rxn13208)
   H2O + 4-hydroxybenoyl-CoA <-> CoA + H+ + 4-Hydroxybenzoate  (cytosol)

18. 4-hydroxy-benzyl-alcohol dehydrogenase (rxn12239)
   NAD + 4-Hydroxy-benzylalcohol <-> NADH + H+ + p-Hydroxybenzaldehyde  (cytosol)

19. Succinyl-CoA:glycine C-succinyl-transferase(decarboxylating) (rxn00600), EC 2.3.1.37
   Glycine + Succinyl-CoA <-> CoA + 2-Amino-3-oxoadipate  (cytosol)

20. Succinyl-CoA:glycine C-succinyl-transferase(decarboxylating) (rxn01627), EC 2.3.1.37
   H+ + 2-Amino-3-oxoadipate -> CO2 + 5-Aminolevulinate  (cytosol)

21. Glycodeoxycholate amidohydrolase (rxn03094), EC 3.5.1.24
   H2O + Glycodeoxycholate <-> Glycine + Deoxycholate  (cytosol)

22. acetyl-phosphate ammonia:thioredoxin disulfide (rxn11676), EC 1.21.4.2
   Phosphate + Glycine + 2 H+ + trdrd -> H2O + NH3 + Acetylphosphate + trdox  (cytosol)

23. acetyl-phosphate methylamine:thioredoxin disulfide (rxn11677), EC 1.21.4.3
   H2O + Methanamine + Acetylphosphate + trdox <-> Phosphate + 2 H+ + Sarcosine + trdrd  (cytosol)

24. cysteine synthase (Thiosulfate) (rxn05733), EC 4.2.99.8, 2.5.1.47, 2.5.1.49
   H2S2O3 + O-Acetyl-L-serine + trdrd -> Acetate + Sulfite + L-Cysteine + trdox  (cytosol)

25. thiazole phosphate synthesis (rxn09310)
   ATP + L-Tyrosine + L-Cysteine + 1-deoxy-D-xylulose5-phosphate -> H2O + CO2 + PPi + AMP + L-Alanine + 4-Methyl-5--2-phosphoethyl-thiazole + 4-Hydroxy-benzylalcohol  (cytosol)

26. L-2,4-Diaminobutanoate:pyruvate aminotransferase (rxn01645), EC 2.6.1.46
   Pyruvate + L-2,4-Diaminobutyrate <-> L-Alanine + L-Aspartate4-semialdehyde  (cytosol)

27. N-Acetylmuramoyl-Ala amidohydrolase (rxn02875), EC 3.5.1.28
   H2O + N-Acetylmuramoyl-Ala <-> L-Alanine + N-Acetyl-D-muramoate  (cytosol)

28. N-Acetylmuramoyl-Ala amidohydrolase (rxn14346), EC 3.5.1.28
   H2O + N-Acetylmuramoyl-Ala <-> L-Alanine + N-Acetylmuramate  (cytosol)

29. phosphopantothenate-cysteine ligase (rxn10003), EC 6.3.2.5
   CTP + L-Cysteine + 4-phosphopantothenate -> Phosphate + H+ + CDP + (R)-4'-Phosphopantothenoyl-L-cysteine  (cytosol)

30. CTP:pyruvate O2-phosphotransferase (rxn00411), EC 2.7.1.40
   Phosphoenolpyruvate + CDP -> Pyruvate + CTP  (cytosol)

31. Cystathionine L-homocysteine-lyase (deaminating) (rxn00950), EC 4.4.1.8
   H2O + Cystathionine <-> NH3 + Pyruvate + Homocysteine  (cytosol)

32. 2-Acetolactate pyruvate-lyase (carboxylating) (rxn02185), EC 2.2.1.6
   TPP + ALCTT <-> Pyruvate + 2-Hydroxyethyl-ThPP  (cytosol)

33. rxn05938, EC 1.2.7.1
   CoA + Pyruvate + Oxidizedferredoxin -> CO2 + Acetyl-CoA + H+ + Reducedferredoxin  (cytosol)

34. L-Glutamate:ferredoxin oxidoreductase (transaminating) (rxn05760), EC 1.4.7.1
   2 L-Glutamate + Oxidizedferredoxin <-> 2-Oxoglutarate + L-Glutamine + 2 H+ + Reducedferredoxin  (cytosol)

35. Oxalosuccinate:NADP+ oxidoreductase (decarboxylating) (rxn05794), EC 1.1.1.42
   NADPH + CO2 + 2-Oxoglutarate -> NADP + 2 H+ + Oxalosuccinate  (cytosol)

36. glutamate synthase (F420) (rxn10535)
   2-Oxoglutarate + L-Glutamine + coenzyme ferredoxin 420-2 (reduced) <-> 2 L-Glutamate + coenzyme ferredoxin 420-2 (oxidized)  (cytosol)

37. isopentenyl diphosphate isomerase (type3) (rxn10565)
   NADPH + H+ + Isopentenyldiphosphate + coenzyme ferredoxin 420-2 (oxidized) <-> NADP + DMAPP + coenzyme ferredoxin 420-2 (reduced)  (cytosol)

38. 2-oxoglutarate synthase (reversible) (rxn10585)
   CoA + 2-Oxoglutarate + 2 ferredoxin (oxidized) 2[4Fe-4S] -> CO2 + H+ + Succinyl-CoA + 2 ferredoxin (reduced) 2[4Fe-4S]  (cytosol)

39. indolepyruvate ferredoxin oxidoreductase (hydroxyphenylpyvurate) (rxn10563)
   CoA + p-hydroxyphenylpyruvate + 2 ferredoxin (oxidized) 2[4Fe-4S] <-> CO2 + H+ + 4-Hydroxyphenylacetyl-CoA + 2 ferredoxin (reduced) 2[4Fe-4S]  (cytosol)

40. Ech Hydrogenase (rxn13768)
   ferredoxin (reduced) 2[4Fe-4S] <-> ferredoxin (oxidized) 2[4Fe-4S]  (cytosol)

41. rxn11732, EC 1.1.1.95
   NADH + 2-Oxoglutarate + H+ -> NAD + 2-Hydroxyglutarate  (cytosol)

42. 2-oxobutanoate:ferredoxin 2-oxidoreductase (CoA-propionylating) (rxn05940), EC 1.2.7.1, 1.2.7.2
   CoA + 2-Oxobutyrate + Oxidizedferredoxin <-> CO2 + H+ + Propionyl-CoA + Reducedferredoxin  (cytosol)

43. Phosphoenolpyruvate:protein-L-histidine N-pros-phosphotransferase (rxn06200), EC 2.7.3.9
   Pyruvate + H+ + Protein N-pros-phosphohistidine -> Phosphoenolpyruvate + Protein histidine  (cytosol)

44. UTP:pyruvate O2-phosphotransferase (rxn00460), EC 2.7.1.40
   UDP + Phosphoenolpyruvate -> Pyruvate + UTP  (cytosol)

45. PDH2 (rxn10951), EC 1.2.7.1
   CoA + Pyruvate + FMN + H+ -> CO2 + Acetyl-CoA + FMNH2  (cytosol)

46. TMDSf (rxn11007), EC 2.1.1.45
   5-10-Methylenetetrahydrofolate + dUMP + FMNH2 <-> FMN + Tetrahydrofolate + dTMP  (cytosol)

47. glycine-cleavage system (lipoamide) irreversible, mitochondrial (rxn09498), EC 2.1.2.10
   Tetrahydrofolate + S-aminomethyldihydrolipoamide <-> NH3 + 5-10-Methylenetetrahydrofolate + Dihydrolipoamide  (cytosol)

48. rxn90004, EC 2.7.1.40
   Pyruvate + dCTP <-> Phosphoenolpyruvate + dCDP  (cytosol)

49. ITP:pyruvate O2-phosphotransferase (rxn00517), EC 2.7.1.40
   Phosphoenolpyruvate + IDP -> Pyruvate + ITP  (cytosol)

50. rxn90005, EC 2.7.1.40
   Pyruvate + TTP <-> Phosphoenolpyruvate + dTDP  (cytosol)

51. ITP:D-fructose-6-phosphate 1-phosphotransferase (rxn00557), EC 2.7.1.11
   ITP + D-fructose-6-phosphate -> IDP + D-fructose-1,6-bisphosphate  (cytosol)

52. ITP:Sedoheptulose 7-phosphate 1-phosphotransferase (rxn01348), EC 2.7.1.11
   ITP + Sedoheptulose7-phosphate -> IDP + Sedoheptulose 1,7-bisphosphate  (cytosol)

53. UTP:D-fructose-6-phosphate 1-phosphotransferase (rxn00556), EC 2.7.1.11
   UTP + D-fructose-6-phosphate -> UDP + D-fructose-1,6-bisphosphate  (cytosol)

54. UTP:Sedoheptulose 7-phosphate 1-phosphotransferase (rxn01347), EC 2.7.1.11
   UTP + Sedoheptulose7-phosphate -> UDP + Sedoheptulose 1,7-bisphosphate  (cytosol)

55. ribonucleoside-triphosphate reductase (UTP) (flavodoxin) (rxn09238)
   UTP + flavodoxin (reduced) <-> H2O + dUTP + flavodoxin (oxidized)  (cytosol)

56. ribonucleoside-triphosphate reductase (ATP) (flavodoxin) (rxn09235)
   ATP + flavodoxin (reduced) <-> H2O + dATP + flavodoxin (oxidized)  (cytosol)

57. rxn90003, EC 2.7.2.3
   H+ + dATP + 3-Phosphoglycerate <-> dADP + 1,3-Bisphospho-D-glycerate  (cytosol)

58. rxn90002, EC 2.7.2.3
   H+ + 3-Phosphoglycerate + dGTP <-> 1,3-Bisphospho-D-glycerate + dGDP  (cytosol)

59. ribonucleoside-triphosphate reductase (GTP) (flavodoxin) (rxn09236)
   GTP + flavodoxin (reduced) <-> H2O + dGTP + flavodoxin (oxidized)  (cytosol)

60. ribonucleoside-triphosphate reductase (CTP) (flavodoxin) (rxn09237)
   CTP + flavodoxin (reduced) <-> H2O + dCTP + flavodoxin (oxidized)  (cytosol)

61. (S)-2-Aceto-2-hydroxybutanoate pyruvate-lyase (carboxylating) (rxn03194), EC 2.2.1.6
   2-Oxobutyrate + 2-Hydroxyethyl-ThPP -> TPP + 2-Aceto-2-hydroxybutanoate  (cytosol)

62. D-xylulose-5-phosphate:thiamin diphosphate (rxn04676), EC 2.2.1.1, 2.2.1.3
   TPP + D-Xylulose5-phosphate <-> Glyceraldehyde3-phosphate + 2-(1,2-Dihydroxyethyl)-TPP  (cytosol)

63. D-Sedoheptulose-7-phosphate:thiamin diphosphate (rxn04678), EC 2.2.1.1
   TPP + Sedoheptulose7-phosphate <-> ribose-5-phosphate + 2-(1,2-Dihydroxyethyl)-TPP  (cytosol)

64. CTP:D-fructose-6-phosphate 1-phosphotransferase (rxn00554), EC 2.7.1.11
   CTP + D-fructose-6-phosphate -> CDP + D-fructose-1,6-bisphosphate  (cytosol)

65. CTP:Sedoheptulose 7-phosphate 1-phosphotransferase (rxn01346), EC 2.7.1.11
   CTP + Sedoheptulose7-phosphate -> CDP + Sedoheptulose 1,7-bisphosphate  (cytosol)

66. peptide-L-methionine:thioredoxin-disulfide S-oxidoreductase (rxn06595), EC 1.8.4.11
   H2O + trdox + Peptide-L-methionine <-> trdrd + Peptide-L-methionine (S)-S-oxide  (cytosol)

67. 2'-Deoxyribonucleoside triphosphate:oxydized-thioredoxin (rxn06648), EC 1.17.4.2
   Ribonucleoside triphosphate + trdrd -> H2O + 2'-Deoxyribonucleoside triphosphate + trdox  (cytosol)

68. L-methionine:thioredoxin-disulfide S-oxidoreductase (rxn07437), EC 1.8.4.11, 1.8.4.13
   H2O + L-Methionine + trdox <-> trdrd + L-Methionine (S)-S-oxide  (cytosol)

69. peptide-methionine:thioredoxin-disulfide S-oxidoreductase (rxn07438), EC 1.8.4.12
   H2O + trdox + Peptide-L-methionine <-> trdrd + Peptide-L-methionine (R)-S-oxide  (cytosol)

70. acetyl-phosphate trimethylamine:thioredoxin disulfide (rxn11678), EC 1.21.4.4
   Phosphate + 2 H+ + BET + trdrd -> H2O + Acetylphosphate + (CH3)3N + trdox  (cytosol)

71. Taurodeoxycholate amidohydrolase (rxn03095), EC 3.5.1.24
   H2O + Taurodeoxycholate <-> Taurine + Deoxycholate  (cytosol)

72. trans-1,2-dihydrobenzene-1,2-diol:NADP+ oxidoreductase (rxn00585), EC 1.3.1.20
   NADP + trans-1,2-Dihydrobenzene-1,2-diol -> NADPH + H+ + Catechol  (cytosol)

73. Glycerophosphodiester glycerophosphohydrolase (rxn00622), EC 3.1.4.46
   H2O + Glycerophosphodiester -> Alcohol + Glycerol-3-phosphate  (cytosol)

74. sn-Glycero-3-phospho-1-inositol glycerophosphohydrolase (rxn00889), EC 3.1.4.44, 3.1.4.46
   H2O + sn-glycero-3-Phospho-1-inositol -> Glycerol-3-phosphate + L-Inositol  (cytosol)

75. S-(5-deoxy-D-ribos-5-yl)-L-homocysteine homocysteine-lyase (rxn00955), EC 4.4.1.21
   H2O + S-Ribosylhomocysteine -> D-Ribose + Homocysteine  (cytosol)

76. nicotinamide riboside kinase (rxn11355)
   ATP + H+ + D-Ribose + Nicotinamide <-> H2O + ADP + Nicotinamide ribonucleotide  (cytosol)

77. citrate hydro-lyase (rxn00973), EC 4.2.1.3
   Citrate <-> Isocitrate  (cytosol)

78. ATP:cellobiose 6-phosphotransferase (rxn01049), EC 2.7.1.85
   ATP + CELB -> ADP + cellobiose 6-phoshate  (cytosol)

79. 6-Phospho-beta-D-glucosyl-(1,4)-D-gluxose glucohydrolase (rxn00608), EC 3.2.1.86
   H2O + cellobiose 6-phoshate -> D-Glucose + D-glucose-6-phosphate  (cytosol)

80. Amylomaltase (maltohexaose) (rxn08129), EC 2.4.1.25
   Maltose + Maltohexaose <-> D-Glucose + Maltoheptaose  (cytosol)

81. Glucokinase (rxn09502), EC 2.7.1.2
   ATP + D-Glucose -> ADP + beta-D-Glucose 6-phosphate  (cytosol)

82. beta-glucosidase (methyl-alpha-D-glucoside) (rxn09978), EC 3.2.1.21
   H2O + alpha-Methyl-D-glucoside <-> D-Glucose + Methanol  (cytosol)

83. beta-glucosidase (rxn09979), EC 3.2.1.21
   H2O + beta-Methylglucoside <-> D-Glucose + Methanol  (cytosol)

84. Protein-L-glutamate-O4-methyl-ester acylhydrolase (rxn06196), EC 3.1.1.61
   H2O + Protein glutamate methyl ester <-> H+ + Methanol + Protein glutamate  (cytosol)

85. S-Adenosyl-L-methionine:protein-L-glutamate O-methyltransferase (rxn06195), EC 2.1.1.80
   S-Adenosyl-L-methionine + Protein glutamate -> S-Adenosyl-homocysteine + Protein glutamate methyl ester  (cytosol)

86. D-Glucose-6-phosphate ketol-isomerase (rxn00558), EC 5.3.1.9
   D-glucose-6-phosphate <-> D-fructose-6-phosphate  (cytosol)

87. Pyrophosphate:D-fructose-6-phosphate 1-phosphotransferase (rxn00551), EC 2.7.1.90
   PPi + D-fructose-6-phosphate -> Phosphate + H+ + D-fructose-1,6-bisphosphate  (cytosol)

88. Lactose 6-phosphate galactohydrolase (rxn01228), EC 3.2.1.23
   H2O + Lactose-6-phosphate -> Phosphate + H+ + LACT  (cytosol)

89. Lactose galactohydrolase (rxn00816), EC 3.2.1.108, 3.2.1.23
   H2O + LACT -> D-Glucose + Galactose  (cytosol)

90. aldose-1-epimerase (rxn08582), EC 5.1.3.3
   beta D-Galactose <-> Galactose  (cytosol)

91. Isomaltose 6-alpha-D-glucanohydrolase (rxn01259), EC 3.2.1.10
   H2O + Brachiose -> 2 D-Glucose  (cytosol)

92. N-Acyl-O-acetylneuraminate O-acetylesterase (rxn01321), EC 3.1.1.53
   H2O + N-Acetyl-O-acetylneuraminate -> Acetate + H+ + Neu5Ac  (cytosol)

93. Allantoin amidohydrolase (rxn01748), EC 3.5.2.5
   H2O + Allantoin -> H+ + Allantoate  (cytosol)

94. allantoate amidohydrolase (rxn08114), EC 3.5.3.9
   2 H2O + 2 H+ + Allantoate -> CO2 + 2 NH3 + Ureidoglycolate  (cytosol)

95. 2-Propyn-1-al:NAD+ oxidoreductase (rxn02106), EC 1.2.1.3
   H2O + NAD + 2-Propyn-1-al -> NADH + 2 H+ + Propynoate  (cytosol)

96. 2-Acetolactate methylmutase (rxn02187), EC 5.4.99.3, 1.1.1.86
   2-Oxo-3-hydroxyisovalerate -> ALCTT  (cytosol)

97. 3'-Ribonucleotide phosphohydrolase (rxn02195), EC 3.1.3.6
   H2O + 3'-Ribonucleotide -> Phosphate + H+ + Ribonucleoside  (cytosol)

98. (2R,3S)-2,3-dimethylmalate hydro-lyase (dimethylmaleate-forming) (rxn02203), EC 4.2.1.85
   (2R,3S)-2,3-Dimethylmalate <-> H2O + Dimethylmaleic acid  (cytosol)

99. Nucleoside-2',3'-cyclic-phosphate 3'-nucleotidohydrolase (rxn02454), EC 3.1.4.16
   H2O + 2',3'-Cyclic nucleotide -> Nucleoside 3'-phosphate  (cytosol)

100. Galactosylglycerol galactohydrolase (rxn02581), EC 3.2.1.23
   H2O + Galactosylglycerol -> Glycerol + Galactose  (cytosol)

101. Digalactosylceramide galactohydrolase (rxn02822), EC 3.2.1.22
   H2O + Digalactosylceramide -> Galactose + Cerebroside  (cytosol)

102. Trihexosylceramide N-acetylhexosaminohydrolase (rxn02922), EC 3.2.1.52
   H2O + Globoside -> N-Acetyl-D-chondrosamine + Trihexosylceramide  (cytosol)

103. 3-Phospho-D-erythronate hydro-lyase (rxn02936), EC 4.2.1.11
   3-Phospho-D-erythronate <-> H2O + Phosphoenol-4-deoxy-3-tetrulosonate  (cytosol)

104. ATP:L-methione S-adenosyltransferase (rxn03264), EC 2.5.1.6
   H2O + ATP + Selenomethionine <-> Phosphate + PPi + Se-Adenosylselenomethionine  (cytosol)

105. dTDP-6-deoxy-L-mannose:NADP+ 4-oxidoreductase (rxn03269), EC 1.1.1.133
   NADPH + H+ + GDP-4-oxo-L-rhamnose -> NADP + GDP-L-rhamnose  (cytosol)

106. rxn03282, EC 1.1.1.1
   NAD + 5beta-Cholestane-3alpha,7alpha,26-triol <-> NADH + H+ + 3alpha,7alpha-Dihydroxy-5beta-cholestan-26-al  (cytosol)

107. 3alpha,7alpha-Dihydroxy-5beta-cholestan-26-al:NAD+ oxidoreductase (rxn03106), EC 1.2.1.3
   H2O + NAD + 3alpha,7alpha-Dihydroxy-5beta-cholestan-26-al -> NADH + 2 H+ + 3alpha,7alpha-Dihydroxy-5beta-cholestanate  (cytosol)

108. UDP-N-acetylglucosamine-N-acetylmuramyl-(pentapeptide)pyrophosphoryl-undecaprenol N-acetylglucosamine transferase (rxn03405), EC 2.4.1.227
   UDP-N-acetylglucosamine + N-acetylmuramoyl-L-alanyl-D-glutamyl-L-lysyl-D-alanyl-D-alanine-diphosphoundecaprenol <-> UDP + Undecaprenyl-diphospho-N-acetylmuramoyl-(N-acetylglucosamine)-L-alanyl-D-glutamyl-L-lysyl-D-alanyl-D-alanine  (cytosol)

109. Undecaprenyl-diphospho-N-acetylmuramoyl-(N-acetylglucosamine)- (rxn03406), EC 6.3.1.2
   ATP + NH3 + Undecaprenyl-diphospho-N-acetylmuramoyl-(N-acetylglucosamine)-L-alanyl-D-glutamyl-L-lysyl-D-alanyl-D-alanine -> ADP + Phosphate + H+ + Undecaprenyl-diphospho-N-acetylmuramoyl-(N-acetylglucosamine)-L-alanyl-D-glutaminyl-L-lysyl-D-alanyl-D-alanine  (cytosol)

110. Undecaprenyl-diphospho-N-acetylmuramoyl-(N-acetylglucosamine)- (rxn03409), EC 6.3.1.2
   ATP + NH3 + Undecaprenyl-diphospho-N-acetylmuramoyl--N-acetylglucosamine-L-ala-D-glu-meso-2-6-diaminopimeloyl-D-ala-D-ala -> ADP + Phosphate + H+ + Undecaprenyl-diphospho-N-acetylmuramoyl-(N-acetylglucosamine)-L-alanyl-D-glutaminyl-meso-2,6-diaminopimeloyl-D-alanyl-D-alanine  (cytosol)

111. Gal-beta1->3GalNAc-beta1->4Gal-beta1->4Glc-beta1->1'Cer (rxn03462), EC 3.2.1.23
   H2O + GA1 -> Galactose + GA2  (cytosol)

112. beta-D-Galactosyl-1,4-beta-D-glucosylceramide (rxn02495), EC 3.2.1.52
   H2O + GA2 -> N-Acetyl-D-chondrosamine + LacCer  (cytosol)

113. rxn03548, EC 1.1.1.1
   trans-3-Chloro-2-propene-1-ol -> 2 H+ + 3-Chloroallyl aldehyde  (cytosol)

114. ADPglucose:sn-glycerol-3-phosphate 2-beta-D-glucosyltransferase (rxn03553), EC 1.2.1.3
   H2O + 3-Chloroallyl aldehyde -> 3 H+ + cis-3-Chloroacrylic acid  (cytosol)

115. rxn03549, EC 1.1.1.1
   cis-3-Chloro-2-propene-1-ol -> 2 H+ + 3-Chloroallyl aldehyde  (cytosol)

116. 2-Hydroxy-5-methyl-cis,cis-muconic semialdehyde formylhydrolase (rxn03608), EC 3.7.1.9
   H2O + 2-Hydroxy-5-methyl-cis,cis-muconic semialdehyde -> Formate + H+ + 2-Oxohex-trans-4-enoate  (cytosol)

117. di-trans,poly-cis-decaprenyl-diphosphate:isopentenyl-diphosphate (rxn05030), EC 2.5.1.31
   Isopentenyldiphosphate + all trans Decaprenyl diphosphate -> PPi + Bactoprenyl diphosphate  (cytosol)

118. murein polymerizing transglycosylase 2 (three linked units) (rxn08958)
   Undecaprenyl-diphospho-N-acetylmuramoyl--N-acetylglucosamine-L-ala-D-glu-meso-2-6-diaminopimeloyl-D-ala-D-ala + two linked disacharide pentapeptide murein units (uncrosslinked, middle of chain) <-> Bactoprenyl diphosphate + three linked disacharide pentapeptide murein units (uncrosslinked, middle of chain)  (cytosol)

119. murein crosslinking transpeptidase 1A:(A2pm->D-ala) (periplasm) (rxn08889)
   three linked disacharide pentapeptide murein units (uncrosslinked, middle of chain) <-> 2 D-Alanine + three disacharide linked murein units (pentapeptide crosslinked tetrapeptide (A2pm->D-ala) tetrapeptide corsslinked tetrapeptide (A2pm->D-ala)) (middle of chain)  (cytosol)

120. murein D,D-carboxypeptidase (murein5px4p) (periplasm) (rxn08890), EC 3.4.16.4
   H2O + two disacharide linked murein units, pentapeptide crosslinked tetrapeptide (A2pm->D-ala) (middle of chain) <-> D-Alanine + two disacharide linked murein units, tetrapeptide corsslinked tetrapeptide (A2pm->D-ala) (middle of chain)  (cytosol)

121. murein D,D-carboxypeptidase (murein5px4px4p) (periplasm) (rxn08891), EC 3.4.16.4
   H2O + three disacharide linked murein units (pentapeptide crosslinked tetrapeptide (A2pm->D-ala) tetrapeptide corsslinked tetrapeptide (A2pm->D-ala)) (middle of chain) <-> D-Alanine + three disacharide linked murein units (tetrapeptide crosslinked tetrapeptide (A2pm->D-ala) & tetrapeptide corsslinked tetrapeptide (A2pm->D-ala)) (middle of chain)  (cytosol)

122. murein D,D-carboxypeptidase (murein5p5p) (periplasm) (rxn08892), EC 3.4.16.4
   H2O + two linked disacharide pentapeptide murein units (uncrosslinked, middle of chain) <-> D-Alanine + two linked disacharide pentapeptide and tetrapeptide murein units (uncrosslinked, middle of chain)  (cytosol)

123. murein D,D-carboxypeptidase (murein5p4p) (periplasm) (rxn08893), EC 3.4.16.4
   H2O + two linked disacharide pentapeptide and tetrapeptide murein units (uncrosslinked, middle of chain) <-> D-Alanine + two linked disacharide tetrapeptide murein units (uncrosslinked, middle of chain)  (cytosol)